Amino Acid Metabolism in Schleiferia thermophila str Yellowstone
Subsystem of EMBL GEMs Schleiferia thermophila str Yellowstone, a genome-scale metabolic model of Schleiferia thermophila str Yellowstone. It holds 3 reactions and 2 genes.
The model file names no subsystems; reactions are grouped by the subsystem or pathway that their identifiers have in BiGG, VMH, KEGG or MetaCyc, so a group may be only a fragment of its pathway.

reaction | equation | compartment | EC | gene rule | PMID
ALAD_L: L-alanine dehydrogenase | L-Alanine + H2O + NAD+ → H+ + NADH + Ammonium + Pyruvate | cytosol | 1.4.1.1 | WP_051889131.1 | -
PACCOAL3: Phenylacetate-CoA ligase (indoleacetate) | ATP + CoA + Indole 3 acetate → AMP + Diphosphate + S-2-(indol-3-yl)acetyl-CoA | cytosol | - | - | -
PUTA3 | L-Glutamate 5-semialdehyde + H2O + NAD+ → L-Glutamate + 2 H+ + NADH | cytosol | 1.2.1.88 | WP_037356642.1 | -

Genes: WP_051889131.1, WP_037356642.1